# C1qtnf2
Organism: Mus musculus (translated from human by orthology)
Identifier: Q9D8U4
Protein name: Complement C1q tumor necrosis factor-related protein 2

Regulation collected from pathway and interaction resources:
1. Binding partners, no direction known: Hpcal1 [HuRI, IntAct; PMID 25416956, 32296183]; Klhl12 [HuRI, IntAct; PMID 25416956, 32296183]; Ncald [HuRI, IntAct; PMID 25416956, 32296183]